# Ubiquinone and other terpenoid-quinone biosynthesis - Devosia oryziradicis
KEGG pathway doy00130
Organism: Devosia oryziradicis (Prokaryotes > Bacteria > Alphaproteobacteria > Devosia)
Derived from the reference map by orthology, which does not show that the pathway is active here.
Class: Metabolism > Metabolism of cofactors and vitamins

Ubiquinone (UQ), also called coenzyme Q, and plastoquinone (PQ) are electron carriers in oxidative phosphorylation and photosynthesis, respectively. The quinoid nucleus of ubiquinone is derived from the shikimate pathway; 4-hydroxybenzoate is directly formed from chorismate in bacteria, while it can be formed from either chorismate or tyrosine in yeast. The following biosynthesis of terpenoid moiety involves reactions of prenylation, decarboxylation, and three hydroxylations alternating with three methylations. The order of these reactions are somewhat different between bacteria and yeast. Phylloquinone (vitamin K1), menaquinone (vitamin K2), and tocopherol (vitamin E) are fat-soluble vitamins. Phylloquinone is a compound present in all photosynthetic plants serving as a cofactor for photosystem I-mediated electron transport. Menaquinone is an obligatory component of the electron-transfer pathway in bacteria.

Ubiquinone biosynthesis, prokaryotes, chorismate (+ polyprenyl-PP) => ubiquinol (module M00117, partly present):
Step 1: Chorismate <=> 4-Hydroxybenzoate. Reaction R01302. No gene is listed for this step.
Step 2: 4-Hydroxybenzoate + all-trans-Polyprenyl diphosphate => 4-Hydroxy-3-polyprenylbenzoate. all-trans-Polyprenyl diphosphate + 4-Hydroxybenzoate <=> 4-Hydroxy-3-polyprenylbenzoate + Diphosphate (R05000, EC 2.5.1.39). Catalysed by 4-hydroxybenzoate polyprenyltransferase: JI749_16120.
Step 3: 4-Hydroxy-3-polyprenylbenzoate => 2-Polyprenylphenol. Reaction R04985. No gene is listed for this step.
Step 4: 2-Polyprenylphenol => 2-Polyprenyl-6-hydroxyphenol. Reaction R08768. No gene is listed for this step.
Step 5: 2-Polyprenyl-6-hydroxyphenol => 2-Polyprenyl-6-methoxyphenol. 2-Polyprenyl-6-hydroxyphenol + S-Adenosyl-L-methionine <=> 2-Polyprenyl-6-methoxyphenol + S-Adenosyl-L-homocysteine (R08769, EC 2.1.1.222). Catalysed by 2-polyprenyl-6-hydroxyphenyl methylase / 3-demethylubiquinone-9 3-methyltransferase: ubiG (JI749_04775).
Step 6: 2-Polyprenyl-6-methoxyphenol => 2-Methoxy-6-all-trans-polyprenyl-1,4-benzoquinol. 2-Polyprenyl-6-methoxyphenol + Oxygen <=> 2-Methoxy-6-all-trans-polyprenyl-1,4-benzoquinol + H2O (R12658, EC 1.14.13.-). Catalysed by 2-octaprenyl-6-methoxyphenol hydroxylase: JI749_02210, JI749_12555.
Step 7: 2-Methoxy-6-all-trans-polyprenyl-1,4-benzoquinol => 5-Methoxy-2-methyl-3-(all-trans-polyprenyl)benzene-1,4-diol. S-Adenosyl-L-methionine + 2-Methoxy-6-all-trans-polyprenyl-1,4-benzoquinol <=> S-Adenosyl-L-homocysteine + 5-Methoxy-2-methyl-3-(all-trans-polyprenyl)benzene-1,4-diol (R09737, EC 2.1.1.201). Catalysed by demethylmenaquinone methyltransferase / 2-methoxy-6-polyprenyl-1,4-benzoquinol methylase: ubiE (JI749_02040).
Step 8: 5-Methoxy-2-methyl-3-(all-trans-polyprenyl)benzene-1,4-diol => 3-Demethylubiquinol. Reaction R12067. No gene is listed for this step.
Step 9: 3-Demethylubiquinol => Ubiquinol. S-Adenosyl-L-methionine + 3-Demethylubiquinol <=> S-Adenosyl-L-homocysteine + Ubiquinol (R12657, EC 2.1.1.64). Catalysed by 2-polyprenyl-6-hydroxyphenyl methylase / 3-demethylubiquinone-9 3-methyltransferase: ubiG.

Further reactions:
Demethylmenaquinol => Menaquinol. Demethylmenaquinol + S-Adenosyl-L-methionine <=> Menaquinol + S-Adenosyl-L-homocysteine (R09736, EC 2.1.1.163). Catalysed by demethylmenaquinone methyltransferase / 2-methoxy-6-polyprenyl-1,4-benzoquinol methylase: ubiE.
Phylloquinone => Phylloquinol. Phylloquinone + NADH + H+ <=> Phylloquinol + NAD+ (R03816, EC 1.6.5.2). Catalysed by NAD(P)H dehydrogenase (quinone): JI749_12700.
Menaquinone => Menaquinol. Menaquinone + H+ + NADH <=> Menaquinol + NAD+ (R02964, EC 1.6.5.2). Catalysed by NAD(P)H dehydrogenase (quinone): JI749_12700.
4-Hydroxybenzoyl-CoA => 4-Hydroxybenzoate. 4-Hydroxybenzoyl-CoA + H2O <=> 4-Hydroxybenzoate + CoA (R01301, EC 3.1.2.23). Catalysed by 4-hydroxybenzoyl-CoA thioesterase: JI749_05655.
2-Polyprenyl-6-methoxyphenol + Oxygen <=> 2-Polyprenyl-6-methoxy-1,4-benzoquinone + H2O (R08773, EC 1.14.13.-). Catalysed by 2-octaprenyl-6-methoxyphenol hydroxylase: JI749_02210, JI749_12555.
2-Polyprenyl-6-methoxy-1,4-benzoquinone + S-Adenosyl-L-methionine <=> 2-Polyprenyl-3-methyl-6-methoxy-1,4-benzoquinone + S-Adenosyl-L-homocysteine (R08774). Catalysed by demethylmenaquinone methyltransferase / 2-methoxy-6-polyprenyl-1,4-benzoquinol methylase: ubiE.
